CDP-diacylglycerol biosynthesis in Leifsonia soli

Class: Phospholipid metabolism. Proteins placed by automatic annotation (unreviewed entries).

Sub-pathway: CDP-diacylglycerol from sn-glycerol 3-phosphate
Step 3 of 3: phosphatidate cytidylyltransferase (EC 2.7.7.41). Genes: BJ963_000747 (A0A852SVV5)
  a 1,2-diacyl-sn-glycero-3-phosphate + CTP + H(+) = a CDP-1,2-diacyl-sn-glycerol + diphosphate [RHEA:16229]
